One subsystem of EMBL GEMs Duganella zoogloeoides ATCC 25935, a genome-scale metabolic model of Duganella zoogloeoides ATCC 25935: 4 reactions and 6 genes.
The model file names no subsystems; reactions are grouped by the subsystem or pathway that their identifiers have in BiGG, VMH, KEGG or MetaCyc, so a group may be only a fragment of its pathway.

1. Adenosine 5'-phosphosulfate reductase;, EC 1.8.4.10
   Adenosine 5'-phosphosulfate + Reduced thioredoxin -> AMP + 2 H+ + Sulfite + Oxidized thioredoxin  (cytosol)
   Genes: F460_RS0111745

2. Sulfite reductase (NADPH2), EC 1.8.1.2
   5 H+ + 3 NADPH + Sulfite -> 3 H2O + Hydrogen sulfide + 3 NADP+  (cytosol)
   Genes: F460_RS0111755 and F460_RS0122355

3. FMNH2 dependent monooxygenase
   Reduced FMN + O2 + Taurine -> Aminoacetaldehyde + FMN + H+ + H2O + Sulfite  (cytosol)
   Genes: ssuD

4. Aminoacetaldehyde oxidation
   Aminoacetaldehyde + H2O + NAD+ -> Glycine + 2 H+ + NADH  (cytosol)
   Genes: F460_RS0127265 or F460_RS0104040

Genes: F460_RS0127265, F460_RS0104040, F460_RS0111745, ssuD, F460_RS0111755, F460_RS0122355

Subsystem: Sulfur metabolism